A KEGG organism pathway
Organism: Pediococcus parvulus (Prokaryotes > Bacteria > Bacilli > Pediococcus)
Derived from the reference map by orthology, which does not show that the pathway is active here.
Only part of this genome's gene assignments is listed here.

Reactions:
L-Methionine => S-Adenosyl-L-methionine. Orthophosphate + Diphosphate + S-Adenosyl-L-methionine <=> ATP + L-Methionine + H2O (R00177, EC 2.5.1.6). Catalysed by S-adenosylmethionine synthetase: metK (ABUE38_07275).

Name of this pathway: Biosynthesis of various plant secondary metabolites - Pediococcus parvulus
KEGG pathway ppau00999
Class: Metabolism > Biosynthesis of other secondary metabolites
